EMBL GEMs Sphingorhabdus marina DSM 22363: TCA cycle
Organism: Sphingorhabdus marina DSM 22363
4 reactions and 2 genes.
The model file names no subsystems; reactions are grouped by the subsystem or pathway that their identifiers have in BiGG, VMH, KEGG or MetaCyc, so a group may be only a fragment of its pathway.

1. FRD5, EC 1.3.99.1
   Fumarate + Menaquinol 6 → Succinate + Menaquinone 6  (cytosol)

2. 2-oxoglutarate synthase (rev) (OOR3r), EC 1.2.7.3
   2-Oxoglutarate + CoA + H+ + Oxidized ferredoxin → CO2 + Succinyl-CoA + Reduced ferredoxin  (cytosol)

3. Pyruvate dehydrogenase (dihydrolipoamide dehydrogenase) reversible (PDHcr), EC 1.8.1.4
   NAD+ + Dihydrolipoamide → H+ + NADH + Lipoamide  (cytosol)
   Genes: WP_074203824.1

4. Oxoglutarate dehydrogenase (lipoamide) (AKGDa), EC 1.2.4.2
   2-Oxoglutarate + H+ + Lipoamide ⇌ CO2 + S Succinyldihydrolipoamide  (cytosol)
   Genes: WP_074203821.1